# RNA biosynthesis > transcriptional regulation > GRF-GIF transcription factor complex > cofactor component GIF

Organism: Fragaria vesca
Source: MapMan bin assignment (PLAZA 5.0)

Genes assigned to this bin (2):
- FvH4_6g02460
- FvH4_7g17400

Identifier: 15.5.50.2
Parent bin: RNA biosynthesis > transcriptional regulation > GRF-GIF transcription factor complex
